A KEGG organism pathway
Organism: Chamaesiphon minutus (Prokaryotes > Bacteria > Cyanobacteriota > Chamaesiphon)
The steps and any description are KEGG's general ones. This genome's genes are matched to them by orthology.

Reactions
- 2,5-Dichloro-carboxymethylenebut-2-en-4-olide => 2,5-Dichloro-4-oxohex-2-enedioate. 2,5-Dichloro-carboxymethylenebut-2-en-4-olide + H2O <=> 2,5-Dichloro-4-oxohex-2-enedioate (R06835, EC 3.1.1.45). Catalysed by carboxymethylenebutenolidase: Cha6605_0190, Cha6605_3457, Cha6605_1546.
- cis-2-Chloro-4-carboxymethylenebut-2-en-1,4-olide => 2-Chloromaleylacetate. cis-2-Chloro-4-carboxymethylenebut-2-en-1,4-olide + H2O <=> 2-Chloromaleylacetate (R05511, EC 3.1.1.45). Catalysed by carboxymethylenebutenolidase: Cha6605_0190, Cha6605_3457, Cha6605_1546.
- trans-4-Carboxymethylenebut-2-en-4-olide => 2-Maleylacetate. trans-4-Carboxymethylenebut-2-en-4-olide + H2O <=> 2-Maleylacetate (R06838, EC 3.1.1.45). Catalysed by carboxymethylenebutenolidase: Cha6605_0190, Cha6605_3457, Cha6605_1546.
- cis-4-Carboxymethylenebut-2-en-4-olide => 2-Maleylacetate. cis-4-Carboxymethylenebut-2-en-4-olide + H2O <=> 2-Maleylacetate (R03893, EC 3.1.1.45). Catalysed by carboxymethylenebutenolidase: Cha6605_0190, Cha6605_3457, Cha6605_1546.
- Protoanemonin => cis-Acetylacrylate. Protoanemonin + H2O <=> cis-Acetylacrylate (R05510, EC 3.1.1.45). Catalysed by carboxymethylenebutenolidase: Cha6605_0190, Cha6605_3457, Cha6605_1546.
- 2,3,5-Trichlorodienelactone => 2,3,5-Trichloromaleylacetate. 2,3,5-Trichlorodienelactone + H2O <=> 2,3,5-Trichloromaleylacetate (R09136, EC 3.1.1.45). Catalysed by carboxymethylenebutenolidase: Cha6605_0190, Cha6605_3457, Cha6605_1546.

This pathway is Chlorocyclohexane and chlorobenzene degradation - Chamaesiphon minutus.
KEGG pathway cmp00361
Class: Metabolism > Xenobiotics biodegradation and metabolism
